Organism: Kocuria rhizophila DC2201. Proteins placed by automatic annotation (unreviewed entries).

Member: maltokinase (EC 2.7.1.175). Genes: glgB (KRH_18630, B2GFS2)
  D-maltose + ATP = alpha-maltose 1-phosphate + ADP + H(+) [RHEA:31915]

Pathway: glycogen biosynthesis (glycan biosynthesis) in Kocuria rhizophila DC2201.
